Organism: Columbina picui. Proteins placed by automatic annotation (unreviewed entries).

Sub-pathway: acetoacetyl-CoA from succinyl-CoA
Step 1 of 1: 3-oxoacid CoA-transferase (EC 2.8.3.5). Genes: Oxct1 (COLPIC_R06206, A0A7K4S0K5)
  a 3-oxo acid + succinyl-CoA = a 3-oxoacyl-CoA + succinate [RHEA:24564]
  acetoacetate + succinyl-CoA = acetoacetyl-CoA + succinate [RHEA:25480]

Pathway: succinyl-CoA degradation (ketone metabolism) in Columbina picui.
